RNA processing > ribonuclease activities > RNA-dependent RNase P complex > component RPP14/POP5
Arabidopsis thaliana, MapMan bin assignment (PLAZA 5.0)

Identifier: 16.6.3.5
Parent bin: RNA processing > ribonuclease activities > RNA-dependent RNase P complex

Genes assigned to this bin (1):
- EMB1687 (ribonuclease P family protein / Rpp14 family protein)
